# Glioma - Camelus ferus (Wild Bactrian camel)
KEGG pathway cfr05214
Organism: Camelus ferus (Wild Bactrian camel) (Eukaryotes > Animals > Mammals > Artiodactyla)
The steps and any description are KEGG's general ones. This genome's genes are matched to them by orthology.
Class: Human Diseases > Cancer: specific types

Gliomas are the most common of the primary brain tumors and account for more than 40% of all central nervous system neoplasms. Gliomas include tumours that are composed predominantly of astrocytes (astrocytomas), oligodendrocytes (oligodendrogliomas), mixtures of various glial cells (for example,oligoastrocytomas) and ependymal cells (ependymomas). The most malignant form of infiltrating astrocytoma - glioblastoma multiforme (GBM) - is one of the most aggressive human cancers. GBM may develop de novo (primary glioblastoma) or by progression from low-grade or anaplastic astrocytoma (secondary glioblastoma). Primary glioblastomas develop in older patients and typically show genetic alterations (EGFR amplification, p16/INK4a deletion, and PTEN mutations) at frequencies of 24-34%. Secondary glioblastomas develop in younger patients and frequently show overexpression of PDGF and CDK4 as well as p53 mutations (65%) and loss of Rb playing major roles in such transformations. Loss of PTEN has been implicated in both pathways, although it is much more common in the pathogenesis of primary GBM.

Interactions and regulation (reference wiring, genes placed by orthology):
Key: -> activation, -| inhibition, => induced expression, =| repressed expression, --- binding, -+- dissociation, ..> indirect effect, -/- lost interaction, ... state change.
EGF -> EGFR
EGFR -> PLCG1/PLCG2; SHC1 group (SHC1, SHC2, SHC3, SHC4) (phosphorylation)
EGFR -> PIK3CA group (PIK3CA, PIK3CD, PIK3CB, PIK3R2, PIK3R1, 102505690 [PIK3R1_2_3])
PLCG1/PLCG2 -> D-myo-Inositol 1,4,5-trisphosphate; Diacylglycerol
Diacylglycerol -> PRKCA/PRKCB/PRKCG
PRKCA/PRKCB/PRKCG -> HRAS/KRAS/NRAS (indirect effect)
HRAS/KRAS/NRAS -> BRAF/RAF1/ARAF; PIK3CA group
PIK3CA group -> Phosphatidylinositol-3,4,5-trisphosphate
Phosphatidylinositol-3,4,5-trisphosphate -> AKT2 group (AKT2, AKT3, AKT1, 102519101 [AKT])
AKT2 group -> MTOR (phosphorylation)
BRAF/RAF1/ARAF -> MAP2K1/MAP2K2 (phosphorylation)
MAP2K1/MAP2K2 -> MAPK1/MAPK3 (phosphorylation)
SHC1 group -> GRB2
GRB2 -> SOS1/SOS2
SOS1/SOS2 -> HRAS/KRAS/NRAS
TGFA -> EGFR
PDGFA/PDGFB -> PDGFRA/PDGFRB
PDGFRA/PDGFRB -> PLCG1/PLCG2; SHC1 group (phosphorylation)
PDGFRA/PDGFRB -> PIK3CA group
IGF1 -> IGF1R
IGF1R -> PLCG1/PLCG2; SHC1 group (phosphorylation)
IGF1R -> PIK3CA group
Calcium cation -> CALM1 group (CALM1, CALM3, CALML6, CALML4, CALM2, 102518712 [CALM]); PRKCA/PRKCB/PRKCG
CALM1 group -> CAMK1 group (CAMK1, CAMK1D, CAMK1G, CAMK2G, CAMK2A, CAMK2D, CAMK2B, CAMK4, 116659234 [CAMK1])
CAMK1 group -> HRAS/KRAS/NRAS (indirect effect)
102517211 [CDKN2A] -/- MDM2
MDM2 -| TP53
TP53 => CDKN1A
CDKN1A -| the complex of CCND1 + CDK4/CDK6
the complex of CCND1 + CDK4/CDK6 phosphorylates RB1
RB1 -+- E2F1/E2F2/E2F3
PTEN -/- Phosphatidylinositol-3,4,5-trisphosphate
D-myo-Inositol 1,4,5-trisphosphate -> PLCG1/PLCG2
102517211 [CDKN2A] -/- the complex of CCND1 + CDK4/CDK6
TP53 -/- CDKN1A; GADD45B/GADD45A/GADD45G; 102512073 [BAX]; BAK1; DDB2; POLK
the complex of CCND1 + CDK4/CDK6 phosphorylates RB1

Genes:
EGF (102523769): pro-epidermal growth factor isoform X1 [K04357]
TGFA (102506694): protransforming growth factor alpha [K08774]
EGFR (102504272): LOW QUALITY PROTEIN: epidermal growth factor receptor [K04361; EC 2.7.10.1]
PDGFA (102520052): platelet-derived growth factor subunit A isoform X1 [K04359]
PDGFB (102509299): platelet-derived growth factor subunit B [K17386]
PDGFRA (102512589): LOW QUALITY PROTEIN: platelet-derived growth factor receptor alpha [K04363; EC 2.7.10.1]
PDGFRB (102512951): platelet-derived growth factor receptor beta [K05089; EC 2.7.10.1]
IGF1 (102506236): insulin-like growth factor I isoform X1 [K05459]
IGF1R (102524338): insulin-like growth factor 1 receptor isoform X1 [K05087; EC 2.7.10.1]
PLCG1 (102524452): 1-phosphatidylinositol 4,5-bisphosphate phosphodiesterase gamma-1 isoform X1 [K01116; EC 3.1.4.11]
PLCG2 (102514470): 1-phosphatidylinositol 4,5-bisphosphate phosphodiesterase gamma-2 isoform X1 [K05859; EC 3.1.4.11]
CALM1 (102512690): calmodulin-1 [K02183]
CALM3 (102516816): calmodulin-3 [K02183]
CALML6 (102509134): LOW QUALITY PROTEIN: calmodulin-like protein 6 [K02183]
CALML4 (102517946): calmodulin-like protein 4 isoform X1 [K02183]
CALM2 (102512134): calmodulin-2 [K02183]
102518712: calmodulin [K02183]
116659234: LOW QUALITY PROTEIN: calcium/calmodulin-dependent protein kinase type 1-like [K08794; EC 2.7.11.17]
CAMK1 (102519744): calcium/calmodulin-dependent protein kinase type 1 isoform X1 [K08794; EC 2.7.11.17]
CAMK1D (102506579): LOW QUALITY PROTEIN: calcium/calmodulin-dependent protein kinase type 1D [K08794; EC 2.7.11.17]
CAMK1G (102503486): calcium/calmodulin-dependent protein kinase type 1G [K08794; EC 2.7.11.17]
CAMK2G (102522167): calcium/calmodulin-dependent protein kinase type II subunit gamma isoform X1 [K04515; EC 2.7.11.17]
CAMK2A (102512557): calcium/calmodulin-dependent protein kinase type II subunit alpha isoform X1 [K04515; EC 2.7.11.17]
CAMK2D (102521522): calcium/calmodulin-dependent protein kinase type II subunit delta isoform X1 [K04515; EC 2.7.11.17]
CAMK2B (102506589): calcium/calmodulin-dependent protein kinase type II subunit beta isoform X1 [K04515; EC 2.7.11.17]
CAMK4 (102503715): calcium/calmodulin-dependent protein kinase type IV [K05869; EC 2.7.11.17]
PRKCA (102507832): protein kinase C alpha type isoform X1 [K02677; EC 2.7.11.13]
PRKCB (102511859): protein kinase C beta type isoform X1 [K19662; EC 2.7.11.13]
PRKCG (102513516): protein kinase C gamma type [K19663; EC 2.7.11.13]
SHC1 (102524489): SHC-transforming protein 1 isoform X1 [K06279]
SHC2 (102506382): SHC-transforming protein 2 isoform X1 [K17447]
SHC3 (102508169): SHC-transforming protein 3 [K17448]
SHC4 (102517753): SHC-transforming protein 4 [K17449]
GRB2 (102515306): growth factor receptor-bound protein 2 [K04364]
SOS1 (102507247): son of sevenless homolog 1 isoform X1 [K03099]
SOS2 (102517014): son of sevenless homolog 2 [K03099]
HRAS (102524334): GTPase HRas isoform X1 [K02833]
KRAS (102516372): GTPase KRas isoform X1 [K07827]
NRAS (102509562): GTPase NRas [K07828]
ARAF (102506774): serine/threonine-protein kinase A-Raf isoform X1 [K08845; EC 2.7.11.1]
BRAF (102524100): serine/threonine-protein kinase B-raf [K04365; EC 2.7.11.1]
RAF1 (102517521): RAF proto-oncogene serine/threonine-protein kinase isoform X1 [K04366; EC 2.7.11.1]
MAP2K1 (102515937): dual specificity mitogen-activated protein kinase kinase 1 [K04368; EC 2.7.12.2]
MAP2K2 (102511209): dual specificity mitogen-activated protein kinase kinase 2 isoform X1 [K04369; EC 2.7.12.2]
MAPK1 (102517586): mitogen-activated protein kinase 1 [K04371; EC 2.7.11.24]
MAPK3 (102521659): mitogen-activated protein kinase 3 [K04371; EC 2.7.11.24]
PIK3CA (102523502): phosphatidylinositol 4,5-bisphosphate 3-kinase catalytic subunit alpha isoform [K00922; EC 2.7.1.153]
PIK3CD (102518643): LOW QUALITY PROTEIN: phosphatidylinositol 4,5-bisphosphate 3-kinase catalytic subunit delta isoform [K00922; EC 2.7.1.153]
PIK3CB (102519994): phosphatidylinositol 4,5-bisphosphate 3-kinase catalytic subunit beta isoform [K00922; EC 2.7.1.153]
PIK3R2 (102513205): phosphatidylinositol 3-kinase regulatory subunit beta isoform X1 [K02649]
102505690: phosphoinositide-3-kinase regulatory subunit alpha/beta/delta [K02649]
PIK3R1 (102520923): phosphatidylinositol 3-kinase regulatory subunit alpha isoform X2 [K02649]
AKT2 (102503460): RAC-beta serine/threonine-protein kinase isoform X1 [K04456; EC 2.7.11.1]
AKT3 (102515350): RAC-gamma serine/threonine-protein kinase isoform X1 [K04456; EC 2.7.11.1]
102519101: RAC-gamma serine\/threonine-protein kinase-like [K04456; EC 2.7.11.1]
AKT1 (106729149): LOW QUALITY PROTEIN: RAC-alpha serine/threonine-protein kinase [K04456; EC 2.7.11.1]
MTOR (102510836): serine/threonine-protein kinase mTOR isoform X1 [K07203; EC 2.7.11.1]
PTEN (102515104): phosphatidylinositol 3,4,5-trisphosphate 3-phosphatase and dual-specificity protein phosphatase PTEN [K01110; EC 3.1.3.16, 3.1.3.48, 3.1.3.67]
102517211: cyclin-dependent kinase inhibitor 2A [K06621]
MDM2 (102522420): E3 ubiquitin-protein ligase Mdm2 isoform X1 [K06643; EC 2.3.2.27]
TP53 (102524476): cellular tumor antigen p53 [K04451]
CDKN1A (102509404): cyclin-dependent kinase inhibitor 1 isoform X2 [K06625]
CCND1 (102518309): G1/S-specific cyclin-D1 [K04503]
CDK4 (102522300): cyclin-dependent kinase 4 [K02089; EC 2.7.11.22]
CDK6 (102520456): cyclin-dependent kinase 6 isoform X1 [K02091; EC 2.7.11.22]
RB1 (102516870): retinoblastoma-associated protein isoform X1 [K06618]
E2F1 (102517851): transcription factor E2F1 [K17454]
E2F2 (102515523): transcription factor E2F2 [K09389]
E2F3 (102513737): transcription factor E2F3 isoform X1 [K06620]
GADD45B (102516207): growth arrest and DNA damage-inducible protein GADD45 beta [K04402]
GADD45A (102508482): LOW QUALITY PROTEIN: growth arrest and DNA damage-inducible protein GADD45 alpha [K04402]
GADD45G (116660720): growth arrest and DNA damage-inducible protein GADD45 gamma [K04402]
102512073: ferritin light chain isoform X1 [K02159]
BAK1 (102513729): bcl-2 homologous antagonist/killer isoform X1 [K14021]
DDB2 (102523860): DNA damage-binding protein 2 isoform X4 [K10140]
POLK (102507560): DNA polymerase kappa isoform X1 [K03511; EC 2.7.7.7]

Compounds on the reference map, across all species:
Calcium cation; Diacylglycerol; D-myo-Inositol 1,4,5-trisphosphate; Phosphatidylinositol-3,4,5-trisphosphate

Related pathways:
MAPK signaling pathway; ErbB signaling pathway; Calcium signaling pathway; Cytokine-cytokine receptor interaction; Cell cycle; p53 signaling pathway; mTOR signaling pathway
